Pathway: Pinene, camphor and geraniol degradation - Deinococcus wulumuqiensis
KEGG pathway dwu00907
Organism: Deinococcus wulumuqiensis (Prokaryotes > Bacteria > Deinococcota > Deinococcus)
Projected from a reference pathway through KEGG orthologs, so not all of it need apply to this organism.
Class: Metabolism > Metabolism of terpenoids and polyketides

[Reactions]
  7-Methyl-3-oxo-6-octenoyl-CoA => 5-Methylhex-4-enoyl-CoA. 7-Methyl-3-oxo-6-octenoyl-CoA + CoA <=> 5-Methylhex-4-enoyl-CoA + Acetyl-CoA (R08091, EC 2.3.1.16). Catalysed by acetyl-CoA acyltransferase: DVJ83_04470, DVJ83_10215.
  5-Methyl-3-oxo-4-hexenoyl-CoA => 3-Methylcrotonyl-CoA. 5-Methyl-3-oxo-4-hexenoyl-CoA + CoA <=> 3-Methylcrotonyl-CoA + Acetyl-CoA (R08095, EC 2.3.1.16). Catalysed by acetyl-CoA acyltransferase: DVJ83_04470, DVJ83_10215.
